A KEGG organism pathway
Organism: Demequina sp. TMPB413 (Prokaryotes > Bacteria > Actinomycetota > Demequina)
Projected from a reference pathway through KEGG orthologs, so not all of it need apply to this organism.

## Reactions
  L-Selenocysteine => L-Alanine + Hydrogen selenide. L-Selenocysteine + Reduced acceptor <=> Hydrogen selenide + L-Alanine + Acceptor (R03599, EC 4.4.1.16). Catalysed by cysteine desulfurase / selenocysteine lyase: LGT36_005730.
  Selenate => Adenylyl selenate. ATP + Selenate <=> Diphosphate + Adenylyl selenate (R04929, EC 2.7.7.4). Catalysed by sulfate adenylyltransferase subunit 1: LGT36_014030; sulfate adenylyltransferase subunit 2: cysD (LGT36_014035).
  L-Selenocystathionine => Selenohomocysteine. L-Selenocystathionine + H2O <=> Selenohomocysteine + Ammonia + Pyruvate (R04941, EC 4.4.1.13). Catalysed by cysteine-S-conjugate beta-lyase: LGT36_010975.
  Selenohomocysteine => L-Selenomethionine. Selenohomocysteine + 5-Methyltetrahydropteroyltri-L-glutamate <=> L-Selenomethionine + Tetrahydropteroyltri-L-glutamate (R09365, EC 2.1.1.14). Catalysed by 5-methyltetrahydropteroyltriglutamate--homocysteine methyltransferase: metE (LGT36_011095).
  L-Selenomethionine => Selenomethionyl-tRNA(Met). ATP + L-Selenomethionine + tRNA(Met) <=> AMP + Diphosphate + Selenomethionyl-tRNA(Met) (R04773, EC 6.1.1.10). Catalysed by methionyl-tRNA synthetase: metG (LGT36_008910).
  Selenite => Hydrogen selenide. Hydrogen selenide + 3 NADP+ + 3 H2O <=> Selenite + 3 NADPH + 5 H+ (R03596, EC 1.8.1.9). Catalysed by thioredoxin reductase (NADPH): trxB (LGT36_012020).
  Methylselenic acid => Methaneselenol. 2 NADPH + 2 H+ + Methylselenic acid <=> 2 NADP+ + 2 H2O + Methaneselenol (R09372, EC 1.8.1.9). Catalysed by thioredoxin reductase (NADPH): trxB.

This pathway is Selenocompound metabolism - Demequina sp. TMPB413.
KEGG pathway dem00450
Class: Metabolism > Metabolism of other amino acids
